Pathway: Oxidative phosphorylation - Burkholderia contaminans
KEGG pathway bcon00190
Organism: Burkholderia contaminans (Prokaryotes > Bacteria > Betaproteobacteria > Burkholderia)
Projected from a reference pathway through KEGG orthologs, so not all of it need apply to this organism.
Class: Metabolism > Energy metabolism

Reactions:
* Succinate + Quinone => Fumarate + Hydroquinone. Quinone + Succinate <=> Hydroquinone + Fumarate (R02164, EC 1.3.5.1). Catalysed by succinate dehydrogenase flavoprotein subunit: NL30_07515; succinate dehydrogenase iron-sulfur subunit: sdhB (NL30_07510); succinate dehydrogenase cytochrome b subunit: NL30_07525; succinate dehydrogenase membrane anchor subunit: NL30_07520.
* Ubiquinone + NADH + H+ => Ubiquinol + NAD+. Ubiquinone + NADH + H+ + 4 H+ <=> Ubiquinol + NAD+ + 4 H+ (R11945, EC 7.1.1.2). Catalysed by NADH-quinone oxidoreductase subunit A: NL30_29285; NADH-quinone oxidoreductase subunit B: NL30_29280; NADH-quinone oxidoreductase subunit C: NL30_29275; NADH-quinone oxidoreductase subunit D: NL30_29270; NADH-quinone oxidoreductase subunit E: NL30_29265; NADH-quinone oxidoreductase subunit F: NL30_29260; NADH-quinone oxidoreductase subunit G: NL30_29255; NADH-quinone oxidoreductase subunit H: NL30_29250; NADH-quinone oxidoreductase subunit I: NL30_29245; NADH-quinone oxidoreductase subunit J: NL30_29240; NADH-quinone oxidoreductase subunit K: NL30_29235; NADH-quinone oxidoreductase subunit L: NL30_29230; NADH-quinone oxidoreductase subunit M: NL30_29225, NL30_12425; NADH-quinone oxidoreductase subunit N: NL30_29220.

Other genes on the map:
* NL30_24700: pyridine nucleotide-disulfide oxidoreductase [K03885; EC 1.6.5.9]
* NL30_02570: pyridine nucleotide-disulfide oxidoreductase [K03885; EC 1.6.5.9]
* NL30_07830: pyridine nucleotide-disulfide oxidoreductase [K03885; EC 1.6.5.9]
* NL30_20015: ubiquinol-cytochrome C reductase [K00411; EC 7.1.1.8]
* NL30_24305: ubiquinol-cytochrome C reductase [K00411; EC 7.1.1.8]
* NL30_20020: cytochrome B [K00412]
* NL30_20025: cytochrome C [K00413]
* NL30_27280: protoheme IX farnesyltransferase [K02257; EC 2.5.1.141]
* NL30_12445: cytochrome C oxidase subunit III [K02300]
* NL30_35000: cytochrome C oxidase subunit IV [K02277; EC 7.1.1.9]
* NL30_34990: cytochrome oxidase subunit III [K02276; EC 7.1.1.9]
* NL30_34995: bb3-type cytochrome oxidase subunit IV [K02276; EC 7.1.1.9]
* NL30_27305: MFS transporter [K02276; EC 7.1.1.9]
* NL30_34985: cytochrome C oxidase [K02274; EC 7.1.1.9]
* NL30_27325: cytochrome oxidase subunit I [K02274; EC 7.1.1.9]
* NL30_34980: cytochrome B558 subunit A [K02275; EC 7.1.1.9]
* NL30_27330: cytochrome C oxidase [K02275; EC 7.1.1.9]
* NL30_27315: cytochrome C oxidase assembly protein [K02258]
* NL30_27285: cytochrome C oxidase subunit I [K02259; EC 1.17.99.9]
* NL30_12440: hypothetical protein [K02299]
* NL30_12435: cytochrome o ubiquinol oxidase subunit I [K02298; EC 7.1.1.3]
* NL30_12430: ubiquinol oxidase subunit II [K02297; EC 7.1.1.3]
* NL30_37895: membrane protein [K00425; EC 7.1.1.7]
* NL30_17210: membrane protein [K00425; EC 7.1.1.7]
* NL30_27180: cytochrome d terminal oxidase subunit 1 [K00425; EC 7.1.1.7]
* NL30_37890: ubiquinol oxidase subunit II [K00426; EC 7.1.1.7]
* NL30_17215: ubiquinol oxidase subunit II [K00426; EC 7.1.1.7]
* NL30_27185: cytochrome d ubiquinol oxidase subunit 2 [K00426; EC 7.1.1.7]
* NL30_14255: membrane protein [K00424; EC 7.1.1.7]
* NL30_27190: membrane protein [K00424; EC 7.1.1.7]
* NL30_30560: cytochrome C [K08738]
* NL30_18415: cytochrome C [K08738]
* NL30_32175: cytochrome C [K08738]
* NL30_18995: ATP F0F1 synthase subunit alpha [K02111; EC 7.1.2.2, 7.2.2.1]
* NL30_18985: ATP synthase F0F1 subunit beta [K02112; EC 7.1.2.2, 7.2.2.1]
* NL30_24285: hypothetical protein [K02115]
* NL30_18990: ATP F0F1 synthase subunit gamma [K02115]
* NL30_19000: ATP synthase F0F1 subunit delta [K02113]
* NL30_18980: ATP synthase F0F1 subunit epsilon [K02114]
* NL30_19015: ATP synthase F0F1 subunit A [K02108]
* NL30_19005: ATP synthase subunit B [K02109]
* NL30_19010: ATP synthase F0F1 subunit C [K02110]
* NL30_35935: divalent cation transporter [K01535; EC 7.1.2.1]
* NL30_30340: inorganic pyrophosphatase [K01507; EC 3.6.1.1]
* NL30_09130: polyphosphate kinase [K00937; EC 2.7.4.1]
* NL30_06035: polyphosphate kinase [K22468; EC 2.7.4.34]

Modules complete in this genome:
* Cytochrome bd ubiquinol oxidase (M00153)
* NADH:quinone oxidoreductase, prokaryotes (M00144)
* Succinate dehydrogenase, prokaryotes (M00149)
* Cytochrome bc1 complex respiratory unit (M00151)
* Cytochrome c oxidase, prokaryotes (M00155)
* Cytochrome o ubiquinol oxidase (M00417)
* F-type ATPase, prokaryotes and chloroplasts (M00157)
